Valine, leucine, and isoleucine metabolism in Shewanella halifaxensis HAW EB4
Subsystem of AGORA2 Shewanella halifaxensis HAW EB4, a genome-scale metabolic model of Shewanella halifaxensis HAW EB4, version 2.01. It holds 44 reactions and 41 genes.

- (R)-2,3-Dihydroxy-3-methylpentanoate + NADP+ <-> (R)-3-Hydroxy-3-methyl-2-oxopentanoate + H+ + NADPH in the cytosol. (R)-2,3-Dihydroxy-3-methylpentanoate:NADP+ oxidoreductase (EC 1.1.1.86), encoded by Shewanella_halifaxensis_HAW_EB4__.RAST.CDS.4215. MetaNetX MNXR83171.
- (S)-2-Aceto-2-hydroxybutanoate <-> (R)-3-Hydroxy-3-methyl-2-oxopentanoate in the cytosol. (S)-2-Aceto-2-hydroxybutanoate isomerase (EC 1.1.1.86, 5.4.99.3), encoded by Shewanella_halifaxensis_HAW_EB4__.RAST.CDS.4215. MetaNetX MNXR76597.
- 2-methylbutanoyl-CoA(4-) + dihydrolipoamide <-> S-(2-Methylbutanoyl)-dihydrolipoamide + CoA in the cytosol. (S)-2-methylbutanoyl-CoA:enzyme N6-(dihydrolipoyl)lysine S-(2-methylbutanoyl)transferase (EC 2.3.1.168), encoded by Shewanella_halifaxensis_HAW_EB4__.RAST.CDS.2389. MetaNetX MNXR80058.
- dihydrolipoamide + Isovaleryl-CoA <-> S-(2-Methylbutanoyl)-dihydrolipoamide + CoA in the cytosol. 3-methylbutanoyl-CoA:enzyme N6-(dihydrolipoyl)lysine (EC 2.3.1.168), encoded by Shewanella_halifaxensis_HAW_EB4__.RAST.CDS.2389. MetaNetX MNXR80105.
- 2-Methyl-1-hydroxybutyl-TPP + lipoamide <-> S-(2-Methylbutanoyl)-dihydrolipoamide + Thiamine diphosphate in the cytosol. LPAMMBT2 (EC 1.2.4.4), encoded by Shewanella_halifaxensis_HAW_EB4__.RAST.CDS.2390 and Shewanella_halifaxensis_HAW_EB4__.RAST.CDS.2391. MetaNetX MNXR80309.
- 3-methyl-2-oxobutanoate + H+ + Thiamine diphosphate -> 2-Methyl-1-hydroxypropyl-TPP + CO2 in the cytosol. Branched-chain alpha-keto acid dehydrogenase, E1 component, beta subunit (EC 1.2.4.4), encoded by Shewanella_halifaxensis_HAW_EB4__.RAST.CDS.2390 and Shewanella_halifaxensis_HAW_EB4__.RAST.CDS.2391. MetaNetX MNXR75110.
- 2-Methyl-1-hydroxypropyl-TPP + lipoamide <-> S-(2-Methylpropanoyl)-dihydrolipoamide + Thiamine diphosphate in the cytosol. LPAMMPT (EC 1.2.4.4), encoded by Shewanella_halifaxensis_HAW_EB4__.RAST.CDS.2391 and Shewanella_halifaxensis_HAW_EB4__.RAST.CDS.2390. MetaNetX MNXR80306.
- dihydrolipoamide + isobutyryl-CoA(4-) <-> S-(2-Methylpropanoyl)-dihydrolipoamide + CoA in the cytosol. 2-methylpropanoyl-coa[c]:enzyme N6-(dihydrolipoyl)lysine (EC 2.3.1.168), encoded by Shewanella_halifaxensis_HAW_EB4__.RAST.CDS.2389. MetaNetX MNXR79575.
- 3-methyl-2-oxopentanoate + H+ + Thiamine diphosphate -> 2-Methyl-1-hydroxybutyl-TPP + CO2 in the cytosol. 3 methyl 2 oxopentanoate decarboxylase (EC 1.2.4.4), encoded by Shewanella_halifaxensis_HAW_EB4__.RAST.CDS.2390 and Shewanella_halifaxensis_HAW_EB4__.RAST.CDS.2391. MetaNetX MNXR80308.
- 4-methyl-2-oxopentanoate + H+ + Thiamine diphosphate -> 3-Methyl-1-hydroxybutyl-TPP + CO2 in the cytosol. 4-methyl-2-oxopentanoate decarboxylase (EC 1.2.4.4), encoded by Shewanella_halifaxensis_HAW_EB4__.RAST.CDS.2391 and Shewanella_halifaxensis_HAW_EB4__.RAST.CDS.2390. MetaNetX MNXR75112.
- 3-Methyl-1-hydroxybutyl-TPP + lipoamide <-> S-(3-Methylbutanoyl)-dihydrolipoamide + Thiamine diphosphate in the cytosol. LPAMMBT (EC 1.2.4.4), encoded by Shewanella_halifaxensis_HAW_EB4__.RAST.CDS.2391 and Shewanella_halifaxensis_HAW_EB4__.RAST.CDS.2390. MetaNetX MNXR80307.
- 2-Oxobutanoate + Hydroxy ethyl Thiamin diphosphate <-> (S)-2-Aceto-2-hydroxybutanoate + Thiamine diphosphate in the cytosol. (S)-2-Aceto-2-hydroxybutanoate pyruvate-lyase (carboxylating) (EC 2.2.1.6), encoded by (Shewanella_halifaxensis_HAW_EB4__.RAST.CDS.4214 or Shewanella_halifaxensis_HAW_EB4__.RAST.CDS.2547) and (Shewanella_halifaxensis_HAW_EB4__.RAST.CDS.4213 or Shewanella_halifaxensis_HAW_EB4__.RAST.CDS.2548). MetaNetX MNXR79679.
- H+ + Pyruvate + Thiamine diphosphate -> CO2 + Hydroxy ethyl Thiamin diphosphate in the cytosol. pyruvatethiamin diphosphate acetaldehydetransferase (EC 2.2.1.6), encoded by ((Shewanella_halifaxensis_HAW_EB4__.RAST.CDS.2547 or Shewanella_halifaxensis_HAW_EB4__.RAST.CDS.4214) and (Shewanella_halifaxensis_HAW_EB4__.RAST.CDS.4213 or Shewanella_halifaxensis_HAW_EB4__.RAST.CDS.2548)) or Shewanella_halifaxensis_HAW_EB4__.RAST.CDS.512. MetaNetX MNXR73600.
- (S)-2-Acetolactate + Thiamine diphosphate <-> Hydroxy ethyl Thiamin diphosphate + Pyruvate in the cytosol. 2-Acetolactate pyruvate-lyase (carboxylating) (EC 2.2.1.6), encoded by (Shewanella_halifaxensis_HAW_EB4__.RAST.CDS.2548 or Shewanella_halifaxensis_HAW_EB4__.RAST.CDS.4213) and (Shewanella_halifaxensis_HAW_EB4__.RAST.CDS.4214 or Shewanella_halifaxensis_HAW_EB4__.RAST.CDS.2547). MetaNetX MNXR70454.
- Pyruvate + L-valine <-> 3-methyl-2-oxobutanoate + L-alanine in the cytosol. Valine-pyruvate aminotransferase, reversible (EC 2.6.1.66), encoded by Shewanella_halifaxensis_HAW_EB4__.RAST.CDS.2894. MetaNetX MNXR5342.
- 3-Carboxy-3-hydroxy-4-methylpentanoate + CoA + H+ <-> 3-methyl-2-oxobutanoate + Acetyl-CoA + H2O in the cytosol. 3-methyl-2-oxobutanoate synthase (EC 2.3.3.13, 4.1.3.12), encoded by Shewanella_halifaxensis_HAW_EB4__.RAST.CDS.470. MetaNetX MNXR3135.
- H2O + NAD+ + L-valine <-> 3-methyl-2-oxobutanoate + H+ + NADH + Ammonium in the cytosol. Valine dehydrogenase (NAD+) (EC 1.4.1.23), encoded by Shewanella_halifaxensis_HAW_EB4__.RAST.CDS.1824. MetaNetX MNXR93715.
- 2-Oxoglutarate + L-valine <-> 3-methyl-2-oxobutanoate + L-glutamate in the cytosol. Valine Transaminase (EC 2.6.1.42, 2.6.1.6), encoded by Shewanella_halifaxensis_HAW_EB4__.RAST.CDS.4212 or Shewanella_halifaxensis_HAW_EB4__.RAST.CDS.4235. KEGG R01214; MetaNetX MNXR96230.
- 2-Oxoglutarate + L-isoleucine <-> 3-methyl-2-oxopentanoate + L-glutamate in the cytosol. Isoleucine Transaminase (EC 2.6.1.42), encoded by Shewanella_halifaxensis_HAW_EB4__.RAST.CDS.4235 or Shewanella_halifaxensis_HAW_EB4__.RAST.CDS.4212. Rhea 24804; KEGG R02199; MetaNetX MNXR96228.
- 2-Oxoglutarate + L-leucine <-> 4-methyl-2-oxopentanoate + L-glutamate in the cytosol. Leucine Transaminase (EC 2.6.1.42, 2.6.1.6, 2.6.1.67), encoded by Shewanella_halifaxensis_HAW_EB4__.RAST.CDS.4235 or Shewanella_halifaxensis_HAW_EB4__.RAST.CDS.4212. Rhea 18324; KEGG R01090; MetaNetX MNXR96229.
- 4-methyl-2-oxopentanoate + CoA + NAD+ <-> CO2 + Isovaleryl-CoA + NADH in the cytosol. 2-oxoisovalerate dehydrogenase (acylating; 4-methyl-2-oxopentaoate) (EC 1.2.1.25), no gene assigned. MetaNetX MNXR3955.
- FAD + Isovaleryl-CoA <-> 3-methylbut-2-enoyl-CoA(4-) + FADH2 in the cytosol. 3-Methylbutanoyl-CoA:(acceptor) 2,3-oxidoreductase (EC 1.3.8.4), encoded by Shewanella_halifaxensis_HAW_EB4__.RAST.CDS.3099. MetaNetX MNXR81484.
- 3-methylbut-2-enoyl-CoA(4-) + ATP + Bicarbonate <-> trans-3-methylglutaconyl-CoA(5-) + ADP + H+ + phosphate in the cytosol. Methylcrotonyl-CoA carboxylase (EC 6.4.1.4), encoded by (Shewanella_halifaxensis_HAW_EB4__.RAST.CDS.3102 or Shewanella_halifaxensis_HAW_EB4__.RAST.CDS.3103) or (Shewanella_halifaxensis_HAW_EB4__.RAST.CDS.3100 and unknown gene). MetaNetX MNXR3438.
- Hydroxymethylglutaryl-CoA <-> trans-3-methylglutaconyl-CoA(5-) + H2O in the cytosol. (S)-3-Hydroxy-3-methylglutaryl-CoA hydro-lyase (EC 4.2.1.18), encoded by Shewanella_halifaxensis_HAW_EB4__.RAST.CDS.3101. MetaNetX MNXR3519.
- S-Acetyldihydrolipoamide + Thiamine diphosphate -> Hydroxy ethyl Thiamin diphosphate + lipoamide in the cytosol. Lipoamide synthase (EC 1.2.4.1), encoded by Shewanella_halifaxensis_HAW_EB4__.RAST.CDS.512. MetaNetX MNXR79609.
- 2-methylbutanoyl-CoA(4-) + FAD <-> 2-methylcrotonoyl-CoA(4-) + FADH2 in the cytosol. (S)-2-methylbutanoyl-coa[c]:acceptor 2,3-oxidoreductase (EC 1.3.8.1, 1.3.8.7, 1.3.99.12), encoded by Shewanella_halifaxensis_HAW_EB4__.RAST.CDS.3072. MetaNetX MNXR81481.
- (S)-3-Hydroxyisobutyryl-CoA + H2O -> 3-hydroxy-2-methylpropanoate + CoA + H+ in the cytosol. 3-hydroxyisobutyryl-CoA hydrolase (EC 3.1.2.4), encoded by Shewanella_halifaxensis_HAW_EB4__.RAST.CDS.3070. MetaNetX MNXR32754.
- 3-hydroxy-2-methylpropanoate + NAD+ -> 2-methyl-3-oxopropanoate + H+ + NADH in the cytosol. 3 hydroxyisobutyrate dehydrogenase (EC 1.1.1.31), encoded by Shewanella_halifaxensis_HAW_EB4__.RAST.CDS.3069 or (Shewanella_halifaxensis_HAW_EB4__.RAST.CDS.2857 or Shewanella_halifaxensis_HAW_EB4__.RAST.CDS.16). MetaNetX MNXR2960.
- 2-methyl-3-oxopropanoate + CoA + NAD+ -> CO2 + NADH + Propanoyl-CoA in the cytosol. methylmalonate-semialdehyde dehydrogenase (EC 1.2.1.27), encoded by Shewanella_halifaxensis_HAW_EB4__.RAST.CDS.1062 or Shewanella_halifaxensis_HAW_EB4__.RAST.CDS.3073. MetaNetX MNXR3609.
- 2 2-methylbutanoyl-CoA(4-) + O2 -> 2 2-methylcrotonoyl-CoA(4-) + 2 H2O in the cytosol. (S)-2-methylbutanoyl-CoA:oxygen 2,3-oxidoreductase (EC 1.3.8.1), encoded by Shewanella_halifaxensis_HAW_EB4__.RAST.CDS.1356 or Shewanella_halifaxensis_HAW_EB4__.RAST.CDS.2073 or Shewanella_halifaxensis_HAW_EB4__.RAST.CDS.2017 or Shewanella_halifaxensis_HAW_EB4__.RAST.CDS.2278 or Shewanella_halifaxensis_HAW_EB4__.RAST.CDS.2258. MetaNetX MNXR79601.
- (R)-2,3-Dihydroxy-3-methylbutanoate -> 3-methyl-2-oxobutanoate + H2O in the cytosol. dihydroxy-acid dehydratase (2,3-dihydroxy-3-methylbutanoate) (EC 4.2.1.9), encoded by Shewanella_halifaxensis_HAW_EB4__.RAST.CDS.4211. MetaNetX MNXR68691.
- (R)-2,3-Dihydroxy-3-methylpentanoate -> 3-methyl-2-oxopentanoate + H2O in the cytosol. Dihydroxy-acid dehydratase (2,3-dihydroxy-3-methylpentanoate) (EC 4.2.1.9), encoded by Shewanella_halifaxensis_HAW_EB4__.RAST.CDS.4211. MetaNetX MNXR79704.
- FAD + isobutyryl-CoA(4-) <-> 2-Methylprop-2-enoyl-CoA + FADH2 in the cytosol. 2-Methylpropanoyl-coa[c]:(acceptor) 2,3-oxidoreductase (EC 1.3.8.1, 1.3.8.7, 1.3.99.12), encoded by Shewanella_halifaxensis_HAW_EB4__.RAST.CDS.3072. MetaNetX MNXR81485.
- 3-Carboxy-2-hydroxy-4-methylpentanoate + NAD+ <-> 3-Carboxy-4-methyl-2-oxopentanoate + H+ + NADH in the cytosol. 3-isopropylmalate dehydrogenase (EC 1.1.1.85), encoded by Shewanella_halifaxensis_HAW_EB4__.RAST.CDS.471. MetaNetX MNXR3132.
- 3-Carboxy-2-hydroxy-4-methylpentanoate <-> 2-Isopropylmaleate + H2O in the cytosol. 3-isopropylmalate dehydratase (EC 4.2.1.33), encoded by Shewanella_halifaxensis_HAW_EB4__.RAST.CDS.473 or Shewanella_halifaxensis_HAW_EB4__.RAST.CDS.472 or (Shewanella_halifaxensis_HAW_EB4__.RAST.CDS.473 and Shewanella_halifaxensis_HAW_EB4__.RAST.CDS.472). MetaNetX MNXR3134.
- 2-Isopropylmaleate + H2O <-> 3-Carboxy-3-hydroxy-4-methylpentanoate in the cytosol. 2-isopropylmalate hydratase (EC 4.2.1.33), encoded by Shewanella_halifaxensis_HAW_EB4__.RAST.CDS.473 or Shewanella_halifaxensis_HAW_EB4__.RAST.CDS.472 or (Shewanella_halifaxensis_HAW_EB4__.RAST.CDS.472 and Shewanella_halifaxensis_HAW_EB4__.RAST.CDS.473). MetaNetX MNXR3133.
- (R)-2,3-Dihydroxy-3-methylbutanoate + NADP+ <-> (S)-2-Acetolactate + H+ + NADPH in the cytosol. ketol-acid reductoisomerase (2,3-dihydroxy-3-methylbutanoate) (EC 1.1.1.86), encoded by Shewanella_halifaxensis_HAW_EB4__.RAST.CDS.4215. MetaNetX MNXR69294.
- (S)-2-Acetolactate <-> 2-Oxo-3-hydroxyisovalerate in the cytosol. (S)-2-Acetolactate isomerase (EC 5.4.99.3, 1.1.1.86), encoded by Shewanella_halifaxensis_HAW_EB4__.RAST.CDS.4215. MetaNetX MNXR74397.
- (R)-2,3-Dihydroxy-3-methylbutanoate + NADP+ <-> 2-Oxo-3-hydroxyisovalerate + H+ + NADPH in the cytosol. ketol-acid reductoisomerase (2,3-dihydroxy-3-methylbutanoate) (EC 1.1.1.86), encoded by Shewanella_halifaxensis_HAW_EB4__.RAST.CDS.4215. MetaNetX MNXR74267.
- H2O + L-leucine + NAD+ -> 4-methyl-2-oxopentanoate + H+ + NADH + Ammonium in the cytosol. L-leucine:NAD+ oxidoreductase(deaminating) irreversible, encoded by Shewanella_halifaxensis_HAW_EB4__.RAST.CDS.1824.
- H2O + L-isoleucine + NAD+ -> 3-methyl-2-oxopentanoate + H+ + NADH + Ammonium in the cytosol. ile-L[c]:nad[c]+ oxidoreductase(deaminating) irreversible, encoded by Shewanella_halifaxensis_HAW_EB4__.RAST.CDS.1824.
- 2-methylacetoacetyl-CoA(4-) + CoA -> Acetyl-CoA + Propanoyl-CoA in the cytosol. 2-Methylacetyl-CoA thiolase (EC 2.3.1.16), encoded by Shewanella_halifaxensis_HAW_EB4__.RAST.CDS.3074 or (Shewanella_halifaxensis_HAW_EB4__.RAST.CDS.2938 or Shewanella_halifaxensis_HAW_EB4__.RAST.CDS.2279 or Shewanella_halifaxensis_HAW_EB4__.RAST.CDS.2858 or Shewanella_halifaxensis_HAW_EB4__.RAST.CDS.2290 or Shewanella_halifaxensis_HAW_EB4__.RAST.CDS.15). MetaNetX MNXR342.
- CoA + 3-oxopropanoate + NAD+ -> Acetyl-CoA + CO2 + NADH in the cytosol. methylmalonate-semialdehyde dehydrogenase (malonic semialdehyde) (EC 1.2.1.27), encoded by Shewanella_halifaxensis_HAW_EB4__.RAST.CDS.1062 or Shewanella_halifaxensis_HAW_EB4__.RAST.CDS.3073. MetaNetX MNXR3607.
- Acetoacetate + Succinyl-CoA -> Acetoacetyl-CoA + Succinate in the cytosol. 3-oxoacid CoA-transferase (Succinyl-CoA: acetoacetate) (EC 2.8.3.5), no gene assigned.